# Ubiquinone and other terpenoid-quinone biosynthesis - Rickettsia rhipicephali
KEGG pathway rre00130
Organism: Rickettsia rhipicephali (Prokaryotes > Bacteria > Alphaproteobacteria > Rickettsia)
Projected from a reference pathway through KEGG orthologs, so not all of it need apply to this organism.
Class: Metabolism > Metabolism of cofactors and vitamins

## Ubiquinone biosynthesis, prokaryotes, chorismate (+ polyprenyl-PP) => ubiquinol (module M00117, partly present)
(1) Chorismate <=> 4-Hydroxybenzoate. Reaction R01302. No gene is listed for this step.
(2) 4-Hydroxybenzoate + all-trans-Polyprenyl diphosphate => 4-Hydroxy-3-polyprenylbenzoate. all-trans-Polyprenyl diphosphate + 4-Hydroxybenzoate <=> 4-Hydroxy-3-polyprenylbenzoate + Diphosphate (R05000, EC 2.5.1.39). Catalysed by 4-hydroxybenzoate polyprenyltransferase: ubiA (MCC_06435).
(3) 4-Hydroxy-3-polyprenylbenzoate => 2-Polyprenylphenol. 2-Polyprenylphenol + CO2 <=> 4-Hydroxy-3-polyprenylbenzoate (R04985, EC 4.1.1.98). Catalysed by 4-hydroxy-3-polyprenylbenzoate decarboxylase: MCC_07570; flavin prenyltransferase: MCC_05135.
(4) 2-Polyprenylphenol => 2-Polyprenyl-6-hydroxyphenol. Reaction R08768. No gene is listed for this step.
(5) 2-Polyprenyl-6-hydroxyphenol => 2-Polyprenyl-6-methoxyphenol. 2-Polyprenyl-6-hydroxyphenol + S-Adenosyl-L-methionine <=> 2-Polyprenyl-6-methoxyphenol + S-Adenosyl-L-homocysteine (R08769, EC 2.1.1.222). Catalysed by 2-polyprenyl-6-hydroxyphenyl methylase / 3-demethylubiquinone-9 3-methyltransferase: MCC_05950.
(6) 2-Polyprenyl-6-methoxyphenol => 2-Methoxy-6-all-trans-polyprenyl-1,4-benzoquinol. 2-Polyprenyl-6-methoxyphenol + Oxygen <=> 2-Methoxy-6-all-trans-polyprenyl-1,4-benzoquinol + H2O (R12658, EC 1.14.13.-). Catalysed by 2-octaprenyl-6-methoxyphenol hydroxylase: MCC_05360.
(7) 2-Methoxy-6-all-trans-polyprenyl-1,4-benzoquinol => 5-Methoxy-2-methyl-3-(all-trans-polyprenyl)benzene-1,4-diol. S-Adenosyl-L-methionine + 2-Methoxy-6-all-trans-polyprenyl-1,4-benzoquinol <=> S-Adenosyl-L-homocysteine + 5-Methoxy-2-methyl-3-(all-trans-polyprenyl)benzene-1,4-diol (R09737, EC 2.1.1.201). Catalysed by demethylmenaquinone methyltransferase / 2-methoxy-6-polyprenyl-1,4-benzoquinol methylase: ubiE (MCC_06370).
(8) 5-Methoxy-2-methyl-3-(all-trans-polyprenyl)benzene-1,4-diol => 3-Demethylubiquinol. 5-Methoxy-2-methyl-3-(all-trans-polyprenyl)benzene-1,4-diol + Reduced acceptor + Oxygen <=> 3-Demethylubiquinol + Acceptor + H2O (R12067, EC 1.14.99.60). Catalysed by 3-demethoxyubiquinol 3-hydroxylase: MCC_01895.
(9) 3-Demethylubiquinol => Ubiquinol. S-Adenosyl-L-methionine + 3-Demethylubiquinol <=> S-Adenosyl-L-homocysteine + Ubiquinol (R12657, EC 2.1.1.64). Catalysed by 2-polyprenyl-6-hydroxyphenyl methylase / 3-demethylubiquinone-9 3-methyltransferase: MCC_05950.

## Further reactions
Demethylmenaquinol => Menaquinol. Demethylmenaquinol + S-Adenosyl-L-methionine <=> Menaquinol + S-Adenosyl-L-homocysteine (R09736, EC 2.1.1.163). Catalysed by demethylmenaquinone methyltransferase / 2-methoxy-6-polyprenyl-1,4-benzoquinol methylase: ubiE.
Links 2-Polyprenyl-3-methyl-6-methoxy-1,4-benzoquinone and 2-Polyprenyl-3-methyl-5-hydroxy-6-methoxy-1,4-benzoquinone. 2-Polyprenyl-3-methyl-6-methoxy-1,4-benzoquinone + Reduced acceptor + Oxygen <=> 2-Polyprenyl-3-methyl-5-hydroxy-6-methoxy-1,4-benzoquinone + Acceptor + H2O (R08775, EC 1.14.13.-). Catalysed by 3-demethoxyubiquinol 3-hydroxylase: MCC_01895.
2-Polyprenyl-6-methoxyphenol + Oxygen <=> 2-Polyprenyl-6-methoxy-1,4-benzoquinone + H2O (R08773, EC 1.14.13.-). Catalysed by 2-octaprenyl-6-methoxyphenol hydroxylase: MCC_05360.
2-Polyprenyl-6-methoxy-1,4-benzoquinone + S-Adenosyl-L-methionine <=> 2-Polyprenyl-3-methyl-6-methoxy-1,4-benzoquinone + S-Adenosyl-L-homocysteine (R08774). Catalysed by demethylmenaquinone methyltransferase / 2-methoxy-6-polyprenyl-1,4-benzoquinol methylase: ubiE.
